# Sevir.6G256500 targets

Organism: Setaria viridis
Source: PlantRegMap
Method: promoter motif matches that lie in conserved elements or pass the FunTFBS conservation filter

Targets with a functional binding site (FunTFBS) (11):
Sevir.1G113100, Sevir.7G086800, Sevir.8G184200, Sevir.2G231600, Sevir.2G374500, Sevir.9G310500, Sevir.3G140500, Sevir.4G002900, Sevir.1G042400, Sevir.5G230500, Sevir.2G190600

Targets with a motif in a conserved element (68):
Sevir.5G318700, Sevir.4G146100, Sevir.1G240700, Sevir.2G199800, Sevir.4G201600, Sevir.7G108600, Sevir.5G410400, Sevir.1G177400, Sevir.1G064300, Sevir.3G201600, Sevir.9G510700, Sevir.9G382500, Sevir.2G092800, Sevir.3G235900, Sevir.1G364400, Sevir.5G312300, Sevir.1G226500, Sevir.7G318700, Sevir.5G056000, Sevir.3G133200, Sevir.4G108600, Sevir.7G170300, Sevir.9G212200, Sevir.3G353100, Sevir.5G372400,
Sevir.9G090500, Sevir.2G448000, Sevir.7G275600, Sevir.4G015200, Sevir.4G209800, Sevir.1G335700, Sevir.1G273800, Sevir.1G019500, Sevir.6G183400, Sevir.2G125700, Sevir.1G274800, Sevir.2G216100, Sevir.5G318000, Sevir.1G348300, Sevir.5G090400, Sevir.2G251700, Sevir.6G155500, Sevir.2G200700, Sevir.3G307000, Sevir.1G090700, Sevir.1G320500, Sevir.4G286600, Sevir.1G071700, Sevir.9G317900, Sevir.9G557500,
Sevir.5G412300, Sevir.3G295500, Sevir.8G067000, Sevir.3G124700, Sevir.9G522900, Sevir.4G229000, Sevir.3G170100, Sevir.7G244100, Sevir.2G307800, Sevir.2G216200, Sevir.8G107600, Sevir.9G343800, Sevir.7G126300, Sevir.5G372000, Sevir.4G146000, Sevir.1G329800, Sevir.9G109800, Sevir.3G152100
